Organism: Fragaria vesca
Source: PlantRegMap
Method: promoter motif matches that lie in conserved elements or pass the FunTFBS conservation filter

Targets with a functional binding site (FunTFBS) (74):
gene26178-v1.0-hybrid, gene00744-v1.0-hybrid, gene26203-v1.0-hybrid, gene29887-v1.0-hybrid, gene29838-v1.0-hybrid, gene18085-v1.0-hybrid, gene12454-v1.0-hybrid, gene15471-v1.0-hybrid, gene01904-v1.0-hybrid, gene15630-v1.0-hybrid, gene10577-v1.0-hybrid, gene05401-v1.0-hybrid, gene09103-v1.0-hybrid, gene15428-v1.0-hybrid, gene02322-v1.0-hybrid, gene30404-v1.0-hybrid, gene22024-v1.0-hybrid, gene20927-v1.0-hybrid, gene06288-v1.0-hybrid, gene17443-v1.0-hybrid, gene05400-v1.0-hybrid, gene16800-v1.0-hybrid, gene08492-v1.0-hybrid, gene21048-v1.0-hybrid, gene18610-v1.0-hybrid,
gene09980-v1.0-hybrid, gene28316-v1.0-hybrid, gene17818-v1.0-hybrid, gene25110-v1.0-hybrid, gene28415-v1.0-hybrid, gene07746-v1.0-hybrid, gene13058-v1.0-hybrid, gene06788-v1.0-hybrid, gene04441-v1.0-hybrid, gene18207-v1.0-hybrid, gene24056-v1.0-hybrid, gene06335-v1.0-hybrid, gene19476-v1.0-hybrid, gene13354-v1.0-hybrid, gene29716-v1.0-hybrid, gene22229-v1.0-hybrid, gene22228-v1.0-hybrid, gene29595-v1.0-hybrid, gene15204-v1.0-hybrid, gene09022-v1.0-hybrid, gene27624-v1.0-hybrid, gene17933-v1.0-hybrid, gene15490-v1.0-hybrid, gene02535-v1.0-hybrid, gene28781-v1.0-hybrid,
gene29044-v1.0-hybrid, gene22159-v1.0-hybrid, gene05829-v1.0-hybrid, gene27623-v1.0-hybrid, gene14253-v1.0-hybrid, gene08194-v1.0-hybrid, gene09023-v1.0-hybrid, gene32167-v1.0-hybrid, gene13203-v1.0-hybrid, gene28315-v1.0-hybrid, gene05137-v1.0-hybrid, gene01361-v1.0-hybrid, gene15205-v1.0-hybrid, gene23907-v1.0-hybrid, gene31902-v1.0-hybrid, gene09854-v1.0-hybrid, gene14819-v1.0-hybrid, gene12464-v1.0-hybrid, gene17340-v1.0-hybrid, gene29043-v1.0-hybrid, gene23261-v1.0-hybrid, gene19811-v1.0-hybrid, gene30575-v1.0-hybrid, gene10576-v1.0-hybrid

Targets with a motif in a conserved element (191):
gene00650-v1.0-hybrid, gene00660-v1.0-hybrid, gene00743-v1.0-hybrid, gene00783-v1.0-hybrid, gene01227-v1.0-hybrid, gene01282-v1.0-hybrid, gene01283-v1.0-hybrid, gene01470-v1.0-hybrid, gene01600-v1.0-hybrid, gene01959-v1.0-hybrid, gene02014-v1.0-hybrid, gene02033-v1.0-hybrid, gene02042-v1.0-hybrid, gene02076-v1.0-hybrid, gene02140-v1.0-hybrid, gene02245-v1.0-hybrid, gene02252-v1.0-hybrid, gene02258-v1.0-hybrid, gene02394-v1.0-hybrid, gene02502-v1.0-hybrid, gene02504-v1.0-hybrid, gene03069-v1.0-hybrid, gene03380-v1.0-hybrid, gene03878-v1.0-hybrid, gene03954-v1.0-hybrid,
gene04890-v1.0-hybrid, gene05183-v1.0-hybrid, gene05407-v1.0-hybrid, gene05649-v1.0-hybrid, gene05787-v1.0-hybrid, gene05978-v1.0-hybrid, gene06029-v1.0-hybrid, gene06063-v1.0-hybrid, gene06581-v1.0-hybrid, gene06693-v1.0-hybrid, gene07349-v1.0-hybrid, gene07363-v1.0-hybrid, gene07558-v1.0-hybrid, gene07879-v1.0-hybrid, gene07891-v1.0-hybrid, gene07930-v1.0-hybrid, gene07931-v1.0-hybrid, gene08293-v1.0-hybrid, gene09508-v1.0-hybrid, gene09605-v1.0-hybrid, gene09648-v1.0-hybrid, gene09731-v1.0-hybrid, gene09732-v1.0-hybrid, gene09955-v1.0-hybrid, gene10174-v1.0-hybrid,
gene10470-v1.0-hybrid, gene11029-v1.0-hybrid, gene11106-v1.0-hybrid, gene11157-v1.0-hybrid, gene11158-v1.0-hybrid, gene11226-v1.0-hybrid, gene11521-v1.0-hybrid, gene11556-v1.0-hybrid, gene11625-v1.0-hybrid, gene11669-v1.0-hybrid, gene11869-v1.0-hybrid, gene11912-v1.0-hybrid, gene12143-v1.0-hybrid, gene12352-v1.0-hybrid, gene12450-v1.0-hybrid, gene12822-v1.0-hybrid, gene12823-v1.0-hybrid, gene12838-v1.0-hybrid, gene13038-v1.0-hybrid, gene13394-v1.0-hybrid, gene13556-v1.0-hybrid, gene13581-v1.0-hybrid, gene13839-v1.0-hybrid, gene14022-v1.0-hybrid, gene14117-v1.0-hybrid,
gene14162-v1.0-hybrid, gene14239-v1.0-hybrid, gene14240-v1.0-hybrid, gene14275-v1.0-hybrid, gene14780-v1.0-hybrid, gene14781-v1.0-hybrid, gene14867-v1.0-hybrid, gene14999-v1.0-hybrid, gene15093-v1.0-hybrid, gene15236-v1.0-hybrid, gene15423-v1.0-hybrid, gene15484-v1.0-hybrid, gene15548-v1.0-hybrid, gene15616-v1.0-hybrid, gene15617-v1.0-hybrid, gene15952-v1.0-hybrid, gene16320-v1.0-hybrid, gene17499-v1.0-hybrid, gene17555-v1.0-hybrid, gene17648-v1.0-hybrid, gene17764-v1.0-hybrid, gene17845-v1.0-hybrid, gene18124-v1.0-hybrid, gene18299-v1.0-hybrid, gene18388-v1.0-hybrid,
gene18492-v1.0-hybrid, gene18778-v1.0-hybrid, gene18814-v1.0-hybrid, gene19157-v1.0-hybrid, gene19158-v1.0-hybrid, gene19254-v1.0-hybrid, gene19490-v1.0-hybrid, gene19625-v1.0-hybrid, gene19975-v1.0-hybrid, gene20118-v1.0-hybrid, gene20410-v1.0-hybrid, gene20427-v1.0-hybrid, gene20757-v1.0-hybrid, gene20798-v1.0-hybrid, gene20902-v1.0-hybrid, gene20903-v1.0-hybrid, gene20990-v1.0-hybrid, gene21155-v1.0-hybrid, gene21270-v1.0-hybrid, gene21282-v1.0-hybrid, gene21375-v1.0-hybrid, gene21544-v1.0-hybrid, gene21545-v1.0-hybrid, gene21596-v1.0-hybrid, gene21749-v1.0-hybrid,
gene22275-v1.0-hybrid, gene22501-v1.0-hybrid, gene22521-v1.0-hybrid, gene22566-v1.0-hybrid, gene22661-v1.0-hybrid, gene22662-v1.0-hybrid, gene22665-v1.0-hybrid, gene22666-v1.0-hybrid, gene23323-v1.0-hybrid, gene23324-v1.0-hybrid, gene23456-v1.0-hybrid, gene23733-v1.0-hybrid, gene24626-v1.0-hybrid, gene24680-v1.0-hybrid, gene24888-v1.0-hybrid, gene25633-v1.0-hybrid, gene25997-v1.0-hybrid, gene25998-v1.0-hybrid, gene26048-v1.0-hybrid, gene26135-v1.0-hybrid, gene26164-v1.0-hybrid, gene26198-v1.0-hybrid, gene26274-v1.0-hybrid, gene26308-v1.0-hybrid, gene26376-v1.0-hybrid,
gene26388-v1.0-hybrid, gene26665-v1.0-hybrid, gene26666-v1.0-hybrid, gene26770-v1.0-hybrid, gene27412-v1.0-hybrid, gene27513-v1.0-hybrid, gene28151-v1.0-hybrid, gene28154-v1.0-hybrid, gene28193-v1.0-hybrid, gene28253-v1.0-hybrid, gene28309-v1.0-hybrid, gene28560-v1.0-hybrid, gene28916-v1.0-hybrid, gene28917-v1.0-hybrid, gene29588-v1.0-hybrid, gene29776-v1.0-hybrid, gene29807-v1.0-hybrid, gene30092-v1.0-hybrid, gene30204-v1.0-hybrid, gene30211-v1.0-hybrid, gene30252-v1.0-hybrid, gene30267-v1.0-hybrid, gene30303-v1.0-hybrid, gene30304-v1.0-hybrid, gene30305-v1.0-hybrid,
gene30389-v1.0-hybrid, gene30392-v1.0-hybrid, gene30747-v1.0-hybrid, gene31013-v1.0-hybrid, gene31212-v1.0-hybrid, gene31462-v1.0-hybrid, gene31570-v1.0-hybrid, gene31571-v1.0-hybrid, gene31904-v1.0-hybrid, gene32287-v1.0-hybrid, gene32307-v1.0-hybrid, gene32500-v1.0-hybrid, gene32547-v1.0-hybrid, gene32657-v1.0-hybrid, gene34068-v1.0-hybrid, gene34160-v1.0-hybrid

Regulon: gene30280-v1.0-hybrid targets
